MapMan bin: Protein biosynthesis > translation initiation > Pre-Initiation Complex (PIC) module > eIF3 mRNA-to-PIC binding complex > component eIF3m
Species: Capsicum annuum
Database: MapMan bin assignment (PLAZA 5.0)
Identifier: 17.4.1.3.13
Parent bin: Protein biosynthesis > translation initiation > Pre-Initiation Complex (PIC) module > eIF3 mRNA-to-PIC binding complex

Genes assigned to this bin (1):
- CAN.G497.93
